Clusters of the STRING functional association network
Organism: Rosa chinensis

Protein of unknown function DUF868, plant, and Pentatricopeptide repeat-containing protein At4g14850-like, plant: A0A2P6QLF8, A0A2P6QPA6, A0A2P6QPA9, A0A2P6QPY6, A0A2P6QQ02
Mixed, incl. Gastrulation, and Protein of unknown function (DUF1677): A0A2P6PK01, A0A2P6Q048, A0A2P6QN72, A0A2P6S0T3, A0A2P6S2A7
Mixed, incl. Protein of unknown function (DUF1677), and Cysteine-type endopeptidase inhibitor activity: A0A2P6PF76, A0A2P6Q1M4, A0A2P6Q4M1, A0A2P6R8R4, A0A2P6RQA8, A0A2P6SIR4
Xyloglucan biosynthetic process, and Protein of unknown function DUF677: A0A2P6PF58, A0A2P6PWP9, A0A2P6QRJ7, A0A2P6REZ2, A0A2P6SEG6
Mixed, incl. Molecular chaperone regulator BAG, and Polysaccharide biosynthesis: A0A2P6P386, A0A2P6P7B5, A0A2P6PAC5, A0A2P6QXP9, A0A2P6RM59
Mixed, incl. indole-3-pyruvate monooxygenase activity, and Cortical endoplasmic reticulum: A0A2P6P4S8, A0A2P6PAC8, A0A2P6PKK3, A0A2P6PTX6, A0A2P6Q0J3, A0A2P6Q4Q7, A0A2P6Q680, A0A2P6QV08, A0A2P6R161, A0A2P6R9G7, A0A2P6REC0, A0A2P6RN20, A0A2P6RVF5, A0A2P6SMR1
Mixed, incl. indole-3-pyruvate monooxygenase activity, and Serine aminopeptidase, S33: A0A2P6P4S8, A0A2P6PKK3, A0A2P6PTX6, A0A2P6Q680, A0A2P6R9G7, A0A2P6RN20, A0A2P6SMR1
Mixed, incl. Cortical endoplasmic reticulum, and Protein of unknown function DUF868, plant: A0A2P6PAC8, A0A2P6Q0J3, A0A2P6Q4Q7, A0A2P6QV08, A0A2P6R161, A0A2P6REC0, A0A2P6RVF5
Mixed, incl. Glutamine-tRNA synthetase, and tRNA-binding domain: A0A2P6PPU8, A0A2P6R1L9, A0A2P6RHR7, A0A2P6RVB8, A0A2P6SB96, A0A2P6SM37
Mostly uncharacterized, incl. Fasciclin domain, and GPI-anchored protein LORELEI-like: A0A2P6P900, A0A2P6PIT6, A0A2P6PIY4, A0A2P6PK04, A0A2P6PNQ7, A0A2P6PNT3, A0A2P6PQM0, A0A2P6Q1A5, A0A2P6Q1N4, A0A2P6Q1R9, A0A2P6Q3G9, A0A2P6QBV0, A0A2P6QEX3, A0A2P6QIY1, A0A2P6QIZ9, A0A2P6QK43, A0A2P6QPX1, A0A2P6QTJ9, A0A2P6QXB4, A0A2P6RMW9, A0A2P6RV50, A0A2P6RY97, A0A2P6S4T8, A0A2P6S8D9
Mixed, incl. Fasciclin domain, and GPI-anchored protein LORELEI-like: A0A2P6P900, A0A2P6PIT6, A0A2P6PIY4, A0A2P6PK04, A0A2P6PNT3, A0A2P6PQM0, A0A2P6Q1A5, A0A2P6Q1N4, A0A2P6Q1R9, A0A2P6QBV0, A0A2P6QEX3, A0A2P6QIZ9, A0A2P6QK43, A0A2P6QPX1, A0A2P6QTJ9, A0A2P6QXB4, A0A2P6RMW9, A0A2P6RV50, A0A2P6S4T8
Mixed, incl. Fasciclin domain, and GPI-anchored protein LORELEI-like: A0A2P6PIT6, A0A2P6PIY4, A0A2P6PK04, A0A2P6PNT3, A0A2P6PQM0, A0A2P6Q1A5, A0A2P6Q1R9, A0A2P6QBV0, A0A2P6QIZ9, A0A2P6QK43, A0A2P6QTJ9, A0A2P6RV50, A0A2P6S4T8
Mixed, incl. GPI-anchored protein LORELEI-like, and Adaptor protein Cbl, N-terminal domain superfamily: A0A2P6PIT6, A0A2P6PIY4, A0A2P6PNT3, A0A2P6QK43, A0A2P6QTJ9
Mixed, incl. Alcohol dehydrogenase transcription factor Myb/SANT-like, and Fasciclin domain: A0A2P6P900, A0A2P6Q1N4, A0A2P6QEX3, A0A2P6QPX1, A0A2P6QXB4, A0A2P6RMW9
Mixed, incl. Sterol transporter activity, and Vesicle-associated membrane-protein-associated protein: A0A2P6PNQ7, A0A2P6Q3G9, A0A2P6QIY1, A0A2P6RY97, A0A2P6S8D9
Mixed, incl. Protein of unknown function DUF1639, and Auxin response factor: A0A2P6P6H1, A0A2P6PRW7, A0A2P6PWE4, A0A2P6QNP3, A0A2P6QPF8, A0A2P6QWQ4, A0A2P6QYJ0
Mixed, incl. Small auxin-up RNA, and Protein of unknown function DUF868, plant: A0A2P6P5B3, A0A2P6P7I0, A0A2P6P8X7, A0A2P6PA90, A0A2P6PA93, A0A2P6PA95, A0A2P6PAA3, A0A2P6PAB3, A0A2P6PAF0, A0A2P6PAH7, A0A2P6PBR8, A0A2P6PC64, A0A2P6PFT2, A0A2P6PK15, A0A2P6PM60, A0A2P6PN79, A0A2P6PPL3, A0A2P6PQA3, A0A2P6PQC3, A0A2P6PSL6, A0A2P6PVC7, A0A2P6Q1N5, A0A2P6Q4R6, A0A2P6Q8N8, A0A2P6QDA2, A0A2P6QEB3, A0A2P6QF89, A0A2P6QGZ7, A0A2P6QI66, A0A2P6QIC8, A0A2P6QIZ7, A0A2P6QLW8, A0A2P6QMB3, A0A2P6QMC6, A0A2P6QQQ5, A0A2P6QSE7, A0A2P6R063, A0A2P6R447, A0A2P6R4C6, A0A2P6R8J3, A0A2P6R9L2, A0A2P6RBI8, A0A2P6REI9, A0A2P6RUN1, A0A2P6S1D5, A0A2P6S1D6, A0A2P6S578, A0A2P6S591, A0A2P6S9I4, A0A2P6SGI9, A0A2P6SHD0
Mixed, incl. Small auxin-up RNA, and Protein of unknown function DUF868, plant: A0A2P6P5B3, A0A2P6P7I0, A0A2P6P8X7, A0A2P6PA93, A0A2P6PAB3, A0A2P6PAF0, A0A2P6PAH7, A0A2P6PC64, A0A2P6PFT2, A0A2P6PK15, A0A2P6PM60, A0A2P6PN79, A0A2P6PQA3, A0A2P6PQC3, A0A2P6PSL6, A0A2P6PVC7, A0A2P6Q1N5, A0A2P6Q4R6, A0A2P6Q8N8, A0A2P6QDA2, A0A2P6QEB3, A0A2P6QF89, A0A2P6QGZ7, A0A2P6QI66, A0A2P6QIC8, A0A2P6QLW8, A0A2P6QMC6, A0A2P6QQQ5, A0A2P6R063, A0A2P6R447, A0A2P6R4C6, A0A2P6R8J3, A0A2P6R9L2, A0A2P6RBI8, A0A2P6REI9, A0A2P6S1D5, A0A2P6S1D6, A0A2P6S578, A0A2P6SHD0
Mostly uncharacterized, incl. DESIGUAL/Modifying wall lignin-1/2, and GAGA binding protein-like family: A0A2P6P7I0, A0A2P6P8X7, A0A2P6PAF0, A0A2P6PC64, A0A2P6PM60, A0A2P6PN79, A0A2P6PQA3, A0A2P6PQC3, A0A2P6PSL6, A0A2P6PVC7, A0A2P6Q1N5, A0A2P6Q4R6, A0A2P6Q8N8, A0A2P6QEB3, A0A2P6QI66, A0A2P6QIC8, A0A2P6QLW8, A0A2P6QMC6, A0A2P6QQQ5, A0A2P6R447, A0A2P6R4C6, A0A2P6R9L2, A0A2P6RBI8, A0A2P6REI9, A0A2P6S1D5, A0A2P6S1D6, A0A2P6S578
Mostly uncharacterized, incl. DESIGUAL/Modifying wall lignin-1/2, and CASP-like protein 5: A0A2P6P7I0, A0A2P6P8X7, A0A2P6PAF0, A0A2P6PC64, A0A2P6PN79, A0A2P6PQA3, A0A2P6PQC3, A0A2P6PVC7, A0A2P6Q1N5, A0A2P6Q4R6, A0A2P6Q8N8, A0A2P6QEB3, A0A2P6QIC8, A0A2P6QMC6, A0A2P6QQQ5, A0A2P6R447, A0A2P6R9L2, A0A2P6RBI8, A0A2P6REI9, A0A2P6S1D5, A0A2P6S1D6, A0A2P6S578
Mostly uncharacterized, incl. CASP-like protein 5, and Protein MIZU-KUSSEI 1-like, plant: A0A2P6P7I0, A0A2P6PC64, A0A2P6PQA3, A0A2P6PQC3, A0A2P6Q4R6, A0A2P6Q8N8, A0A2P6QQQ5, A0A2P6R9L2, A0A2P6RBI8, A0A2P6S1D5, A0A2P6S1D6, A0A2P6S578
Mixed, incl. CASP-like protein 5, and Protein MIZU-KUSSEI 1-like, plant: A0A2P6P7I0, A0A2P6PQC3, A0A2P6Q4R6, A0A2P6Q8N8, A0A2P6QQQ5, A0A2P6R9L2, A0A2P6S578
Mixed, incl. Protein of unknown function DUF868, plant, and Small auxin-up RNA: A0A2P6PC64, A0A2P6PQA3, A0A2P6RBI8, A0A2P6S1D5, A0A2P6S1D6
Mixed, incl. DESIGUAL/Modifying wall lignin-1/2, and D-mannose binding lectin: A0A2P6P8X7, A0A2P6PAF0, A0A2P6PN79, A0A2P6PVC7, A0A2P6Q1N5, A0A2P6QEB3, A0A2P6QIC8, A0A2P6QMC6, A0A2P6R447, A0A2P6REI9
Mixed, incl. D-mannose binding lectin, and DESIGUAL/Modifying wall lignin-1/2: A0A2P6PVC7, A0A2P6Q1N5, A0A2P6QEB3, A0A2P6QMC6, A0A2P6REI9
Mixed, incl. DESIGUAL/Modifying wall lignin-1/2, and Protein of unknown function DUF716: A0A2P6P8X7, A0A2P6PAF0, A0A2P6PN79, A0A2P6QIC8, A0A2P6R447
Mixed, incl. GAGA binding protein-like family, and RPM1-interacting protein 4/NOI4: A0A2P6PM60, A0A2P6PSL6, A0A2P6QI66, A0A2P6QLW8, A0A2P6R4C6
Mixed, incl. Wound-induced protein WI12, and U-box domain: A0A2P6P5B3, A0A2P6PA93, A0A2P6PAH7, A0A2P6PFT2, A0A2P6PK15, A0A2P6QDA2, A0A2P6QF89, A0A2P6R063, A0A2P6R8J3, A0A2P6SHD0
Mixed, incl. Protein of unknown function DUF868, plant, and Regulation of floral organ abscission: A0A2P6PA93, A0A2P6PFT2, A0A2P6QDA2, A0A2P6R063, A0A2P6SHD0
Mixed, incl. Wound-induced protein WI12, and U-box domain: A0A2P6P5B3, A0A2P6PAH7, A0A2P6PK15, A0A2P6QF89, A0A2P6R8J3
Mixed, incl. Methionine-tRNA synthetase, type 2, and Isoleucine-tRNA ligase: A0A2P6P843, A0A2P6Q2H3, A0A2P6QYB2, A0A2P6REC1, A0A2P6S333
Mixed, incl. Protein MULTIPLE CHLOROPLAST DIVISION SITE 1, and Bud dilation: A0A2P6PA95, A0A2P6PAA3, A0A2P6PBR8, A0A2P6PPL3, A0A2P6QIZ7, A0A2P6QMB3, A0A2P6RUN1, A0A2P6S591, A0A2P6S9I4, A0A2P6SGI9
Mixed, incl. Protein MULTIPLE CHLOROPLAST DIVISION SITE 1, and WAT1-related protein: A0A2P6PBR8, A0A2P6QMB3, A0A2P6S591, A0A2P6S9I4, A0A2P6SGI9
Domain of unknown function DUF668, and Ionotropic glutamate receptor: A0A2P6PP63, A0A2P6QTQ0, A0A2P6QTQ7, A0A2P6RDY3, A0A2P6SKI7
Mixed, incl. Asymmetric cell division, and Small auxin-up RNA: A0A2P6PA77, A0A2P6PA85, A0A2P6PBQ8, A0A2P6PE64, A0A2P6Q0A3, A0A2P6Q0T2, A0A2P6QE09, A0A2P6QEC5, A0A2P6QGR4, A0A2P6QGS4, A0A2P6QHA4, A0A2P6QK68, A0A2P6QLI1, A0A2P6QTE3, A0A2P6QXL1, A0A2P6R2E4, A0A2P6R829, A0A2P6RAT9, A0A2P6REH8, A0A2P6REL5, A0A2P6RFB4, A0A2P6RMS5, A0A2P6RNF4, A0A2P6RP07, A0A2P6RP71, A0A2P6RT96, A0A2P6S0S5
Mostly uncharacterized, incl. Endocytic vesicle membrane, and CASP-like protein 5: A0A2P6PA85, A0A2P6PBQ8, A0A2P6PE64, A0A2P6Q0A3, A0A2P6QE09, A0A2P6QGR4, A0A2P6QLI1, A0A2P6QTE3, A0A2P6RAT9, A0A2P6REH8, A0A2P6RMS5, A0A2P6RNF4
Mixed, incl. Endocytic vesicle membrane, and CASP-like protein 5: A0A2P6PBQ8, A0A2P6PE64, A0A2P6QE09, A0A2P6QLI1, A0A2P6RAT9, A0A2P6RMS5
Mixed, incl. Protein MIZU-KUSSEI 1-like, plant, and Casparian strip membrane protein: A0A2P6PA85, A0A2P6Q0A3, A0A2P6QGR4, A0A2P6QTE3, A0A2P6RNF4
Mixed, incl. Asymmetric cell division, and Mediator of RNA polymerase II transcription subunit 15a/b/c-like: A0A2P6PA77, A0A2P6Q0T2, A0A2P6QEC5, A0A2P6QGS4, A0A2P6QHA4, A0A2P6QK68, A0A2P6QXL1, A0A2P6R2E4, A0A2P6R829, A0A2P6REL5, A0A2P6RFB4, A0A2P6RP07, A0A2P6RP71
Mixed, incl. Asymmetric cell division, and Ovate protein family: A0A2P6PA77, A0A2P6QEC5, A0A2P6R2E4, A0A2P6R829, A0A2P6REL5, A0A2P6RFB4, A0A2P6RP71
